AGORA2 Actinomyces europaeus ACS 120 V Col10b: Ubiquinone and other terpenoid-quinone biosynthesis
Organism: Actinomyces europaeus ACS 120 V Col10b
19 reactions and 5 genes.

reaction | equation | compartment | EC | gene rule | PMID
Chorismate pyruvate lyase | chorismate => 4-hydroxybenzoate + Pyruvate | cytosol | 4.1.3.40 | - | -
Hydroxybenzoate octaprenyltransferase | 4-hydroxybenzoate + all-trans-Octaprenyl diphosphate => 3-Octaprenyl-4-hydroxybenzoate + Diphosphate | cytosol | 2.5.1.39 | - | -
Octaprenyl-hydroxybenzoate decarboxylase | 3-Octaprenyl-4-hydroxybenzoate + H+ => 2-Octaprenylphenol + CO2 | cytosol | 4.1.1.- | - | -
2-Octaprenylphenol hydroxylase (anaerobic) | 2-Octaprenylphenol + 2 ATP + 3 H2O + NAD+ => 2-Octaprenyl-6-hydroxyphenol + 2 ADP + 3 H+ + NADH + 2 phosphate | cytosol | - | - | -
2-octaprenyl-6-hydroxyphenol methylase | 2-Octaprenyl-6-hydroxyphenol + S-Adenosyl-L-methionine => 2-Octaprenyl-6-methoxyphenol + S-Adenosyl-L-homocysteine + H+ | cytosol | 2.1.1.222, 2.1.1.64 | - | -
2-octaprenyl-6-methoxyphenol hydroxylase (anaerobic) | 2-Octaprenyl-6-methoxyphenol + 2 ATP + 3 H2O + NAD+ => 2-Octaprenyl-6-methoxy-1,4-benzoquinol + 2 ADP + 3 H+ + NADH + 2 phosphate | cytosol | 1.14.13.- | - | -
2-Octaprenyl-6-methoxy-benzoquinol methylase | 2-Octaprenyl-6-methoxy-1,4-benzoquinol + S-Adenosyl-L-methionine => 2-Octaprenyl-3-methyl-6-methoxy- 1,4-benzoquinol + S-Adenosyl-L-homocysteine + H+ | cytosol | 2.1.1.201 | - | -
2-Octaprenyl-3-methyl-6-methoxy-1,4-benzoquinol hydroxylase (anaerobic) | 2-Octaprenyl-3-methyl-6-methoxy- 1,4-benzoquinol + 2 ATP + 3 H2O + NAD+ => 2-Octaprenyl-3-methyl-5-hydroxy-6-methoxy-1,4-benzoquinol + 2 ADP + 3 H+ + NADH + 2 phosphate | cytosol | 1.14.13.- | - | -
3-Dimethylubiquinonol 3-methyltransferase | 2-Octaprenyl-3-methyl-5-hydroxy-6-methoxy-1,4-benzoquinol + S-Adenosyl-L-methionine => S-Adenosyl-L-homocysteine + H+ + Ubiquinol-8 | cytosol | 2.1.1.64 | - | -
S-adenosylmethione:2-demthylmenaquinone methyltransferase (menaquinone 7), reversed | S-Adenosyl-L-homocysteine + H+ + Menaquinone 7 => 2-Demethylmenaquinone 7 + S-Adenosyl-L-methionine | cytosol | 2.1.1.163 | - | -
1,4-dihydroxy-2-naphthoate polyprenyltransferase | 2-Demethylmenaquinone 7 + CO2 + NADH + Diphosphate => 1,4-Dihydroxy-2-naphthoate + all-trans-Heptaprenyl diphosphate + NAD+ | cytosol | 2.5.1.74 | - | -
1,4-dihydroxy-2-naphthoate octaprenyltransferase | 1,4-Dihydroxy-2-naphthoate + H+ + all-trans-Octaprenyl diphosphate => 2-Demethylmenaquinol 8 + CO2 + Diphosphate | cytosol | 2.5.1.74 | - | -
S-adenosylmethione:2-demthylmenaquinole methyltransferase (menaquinone 8) | 2-Demethylmenaquinol 8 + S-Adenosyl-L-methionine => S-Adenosyl-L-homocysteine + H+ + Menaquinol 8 | cytosol | 2.1.1.163 | - | -
isochorismate synthase | chorismate <=> Isochorismate | cytosol | 5.4.99.6 | HMPREF9238_RS08590 or HMPREF9238_RS08590 | -
2-succinyl-5-enolpyruvyl-6-hydroxy-3-cyclohexene-1-carboxylic-acid synthase | 2-Oxoglutarate + H+ + Isochorismate => 2-Succinyl-5-enolpyruvyl-6-hydroxy-3-cyclohexene-1-carboxylate + CO2 | cytosol | 2.2.1.9 | HMPREF9238_RS04160 | -
O-succinylbenzoate-CoA synthase | 2-Succinyl-6-hydroxy-2,4-cyclohexadiene-1-carboxylate => H2O + o-Succinylbenzoate | cytosol | 4.2.1.- | HMPREF9238_RS04165 | -
o-succinylbenzoate-CoA ligase | ATP + CoA + o-Succinylbenzoate => AMP + Diphosphate + O-Succinylbenzoyl-CoA | cytosol | 6.2.1.26 | HMPREF9238_RS04210 | -
1,4-dihydroxy-2-naphthoyl-CoA synthase | H+ + O-Succinylbenzoyl-CoA => 1,4-Dihydroxy-2-naphthoyl-CoA + H2O | cytosol | - | HMPREF9238_RS04205 | -
naphthoate synthase | O-Succinylbenzoyl-CoA => CoA + 1,4-Dihydroxy-2-naphthoate | cytosol | 4.1.3.36 | HMPREF9238_RS04205 | -